Aromatic Compound degradation in Frankia symbiont of Datisca glomerata 4085684
Subsystem of EMBL GEMs Frankia symbiont of Datisca glomerata 4085684, a genome-scale metabolic model of Frankia symbiont of Datisca glomerata 4085684. It holds 6 reactions and 3 genes.
The model file names no subsystems; reactions are grouped by the subsystem or pathway that their identifiers have in BiGG, VMH, KEGG or MetaCyc, so a group may be only a fragment of its pathway.

- CoA + 4 H+ + O-Succinylbenzoyl-CoA ⇌ Succinyl-CoA + Benzoyl-CoA in the cytosol. Benzoylsuccinyl-CoA thiolase, no gene assigned.
- 4 H+ + Succinyl-CoA + Benzoate ⇌ Succinate + Benzoyl-CoA in the cytosol. Succinyl:benzoate CoA transferase, encoded by WP_013873379.1.
- 4-Hydroxybenzoate + Succinyl-CoA ⇌ Succinate + 4 hydroxybenoyl CoA in the cytosol. Succinyl:4-hydroxybenzoate CoA transferase, encoded by WP_013873379.1.
- NAD+ + Benzyl alcohol ⇌ H+ + NADH + Benzaldehyde in the cytosol. Benzyl alcohol dehydrogenase (EC 1.1.1.90), encoded by WP_043605970.1.
- H2O + NAD+ + Benzaldehyde → 2 H+ + NADH + Benzoate in the cytosol. Benzaldehyde dehydrogenase (EC 1.2.1.29), encoded by WP_043602939.1.
- H2O + NAD+ + 4-Hydroxybenzaldehyde → 4-Hydroxybenzoate + 2 H+ + NADH in the cytosol. VNDH 2 (EC 1.2.1.64), encoded by WP_043602939.1.

Genes: WP_043605970.1, WP_043602939.1, WP_013873379.1